1296.67 (emmamglass/ProbioticsAndWomensHealth): Nitrogen metabolism
Organism: Mammaliicoccus sciuri
4 reactions and 11 genes.
The model file names no subsystems; reactions are grouped by the subsystem or pathway that their identifiers have in BiGG, VMH, KEGG or MetaCyc, so a group may be only a fragment of its pathway.
Identifiers like sscu:CEP64_13250 are KEGG genes, often of other species, which seem to stand in for this genome's matching genes.

reaction | equation | compartment | EC | gene rule | PMID
rxn01016_c: ATP:carbamate phosphotransferase | Carbamate + ATP <=> Carbamoylphosphate + ADP | cytosol | 2.7.2.2 | sscu:CEP64_13250 or sscu:CEP64_07555 or carc:NY10_818 or ahl:AHTJS_04110 or sscu:CEP64_07550 or haxi:HAALTHF_04080n | -
rxn14250_c: ethylnitronate:oxygen 2-oxidoreductase (nitrite-forming) | Ethylnitronate + FMNH2 + O2 + H+ <=> FMN + H2O + Acetaldehyde + Nitrite | cytosol | 1.13.12.16 | sscu:CEP64_12270 or amij:EQM06_11510 | -
rxn14028_c: ammonium-hydroxide:NADP+ oxidoreductase | 3 NADH + 4 H+ + Nitrite => NH4OH + H2O + 3 NAD | cytosol | 1.7.1.4 | psyt:DSAG12_01131 or sscu:CEP64_13115 or sscu:CEP64_13110 | -
rxn06874_c: reduced ferredoxin:dinitrogen oxidoreductase (ATP-hydrolysing) | 16 H2O + 16 ATP + N2 + 8 Reducedferredoxin <=> 16 ADP + 16 Phosphate + 2 NH3 + 6 H+ + 8 Oxidizedferredoxin + H2 | cytosol | 1.18.6.1 | - | -

Genes: sscu:CEP64_13250, sscu:CEP64_07555, carc:NY10_818, ahl:AHTJS_04110, sscu:CEP64_07550, haxi:HAALTHF_04080n, sscu:CEP64_12270, amij:EQM06_11510, psyt:DSAG12_01131, sscu:CEP64_13115, sscu:CEP64_13110